Organism: Sinomonas atrocyanea. Proteins placed by automatic annotation (unreviewed entries).

Member: phosphoenolpyruvate carboxykinase (GTP) (EC 4.1.1.32). Genes: pckG (SA2016_0636, A0A126ZWI3)
  oxaloacetate + GTP = phosphoenolpyruvate + GDP + CO2 [RHEA:10388]
Member: fructose-bisphosphatase (EC 3.1.3.11). Genes: SA2016_1435 (A0A126ZZX6)
  beta-D-fructose 1,6-bisphosphate + H2O = beta-D-fructose 6-phosphate + phosphate [RHEA:11064]
Member: pyruvate, water dikinase (EC 2.7.9.2). Genes: SA2016_0591 (A0A126ZY07), SA2016_3770 (A0A127A5J8), SA2016_3859 (A0A127A7B8)
  pyruvate + ATP + H2O = phosphoenolpyruvate + AMP + phosphate + 2 H(+) [RHEA:11364]
Member: triose-phosphate isomerase (EC 5.3.1.1). Genes: tpiA (SA2016_1963, A0A127A0I4), SA2016_3410 (A0A127A594)
  D-glyceraldehyde 3-phosphate = dihydroxyacetone phosphate [RHEA:18585]
Member: pyruvate carboxylase (EC 6.4.1.1). Genes: SA2016_1788 (A0A127A492)
  hydrogencarbonate + pyruvate + ATP = oxaloacetate + ADP + phosphate + H(+) [RHEA:20844]

Pathway: gluconeogenesis (carbohydrate biosynthesis) in Sinomonas atrocyanea.
